Glutathione biosynthesis in Vasconcelosia minhoensis LEGE 07310

Class: Sulfur metabolism. Proteins placed by automatic annotation (unreviewed entries).

Sub-pathway: glutathione from L-cysteine and L-glutamate
Step 2 of 2: glutathione synthase (EC 6.3.2.3). Genes: gshB (IQ241_15490, A0A8J7DNV6)
  gamma-L-glutamyl-L-cysteine + glycine + ATP = glutathione + ADP + phosphate + H(+) [RHEA:13557]
